# Ccng2
Organism: Rattus norvegicus (translated from human by orthology)
Identifier: A6KK49

Regulation collected from pathway and interaction resources:
- Tp53 (Cellular tumor antigen p53) activates Ccng2 [SPIKE, Wang; PMID 16713569]
- Signalling regulators without a cited paper, each inhibits Ccng2: Esr1 [Wang]
- A6K6Z2 induces transcription of Ccng2 [ARACNe-GTEx, DoRothEA-A, ExTRI, HTRI, HTRIdb, IntAct, KEGG, NTNU.Curated, TFactS, DoRothEA confidence A; PMID 1235163414966295, 14966295, 16493026, 18226221, 21532621]
- Foxo1 (Forkhead box protein O1) induces transcription of Ccng2 [KEGG, TFactS, DoRothEA confidence A; PMID 12351634, 14966295, 16493026]
- A0A0G2JSI8 induces transcription of Ccng2 [DoRothEA-A, DoRothEA-reviews, HTRIdb, DoRothEA confidence A; PMID 17721441, 20610535]
- Esr1 induces transcription of Ccng2 [ExTRI, HTRI, HTRIdb, DoRothEA confidence D; PMID 16608856, 22596188]
- Tp53 (Cellular tumor antigen p53) induces transcription of Ccng2 [ExTRI, KEGG, PAZAR, DoRothEA confidence A; PMID 19427386, 8806701]
- A6HB98 induces transcription of Ccng2 [ExTRI, NTNU.Curated, TRRUST, DoRothEA confidence D; PMID 22596188]
- A6IQA5 induces transcription of Ccng2 [TFactS; PMID 14966295]
- A6IUK8 regulates transcription of Ccng2 [HTRIdb; PMID 21245298]
- A6JL80 induces transcription of Ccng2 [GOA; PMID 21555518]
- E2f4 regulates transcription of Ccng2 [ARACNe-GTEx, HTRIdb, PAZAR, ReMap, DoRothEA confidence B; PMID 17531812]
- Foxa1 induces transcription of Ccng2 [ExTRI, NTNU.Curated, PAZAR, TRRUST, DoRothEA confidence A; PMID 22596188]
- Foxp3 regulates transcription of Ccng2 [HTRIdb; PMID 20554955]
- Otx2 induces transcription of Ccng2 [TRRUST, DoRothEA confidence D; PMID 21047732]
- Smad2 (SMAD family member 2) induces transcription of Ccng2 [ExTRI, NTNU.Curated; PMID 21532621]
- Smad3 (SMAD family member 3) induces transcription of Ccng2 [ExTRI, IntAct, NTNU.Curated, DoRothEA confidence D; PMID 21532621]
- Smad4 (SMAD family member 4) induces transcription of Ccng2 [ExTRI, IntAct, NTNU.Curated, DoRothEA confidence D; PMID 21532621]
- Zeb1 (Zinc finger E-box-binding homeobox 1) induces transcription of Ccng2 [ExTRI, NTNU.Curated, ReMap, DoRothEA confidence D; PMID 16493026]
- Binding partners, no direction known: Foxo6 [KEGG]; Ppp2ca [HPRD, SPIKE; PMID 11956189, 16189514]; Ppp2cal1 [HPRD, SPIKE; PMID 11956189, 16189514]; Ptpa [HPRD, SPIKE; PMID 11956189, 16189514]